assimilatory sulfate reduction II

Organism: Helianthus annuus
Source: SunflowerCyc enzyme list, placed on PMN pathways by enzyme name (computationally predicted pathway/genome database)

Identifier: SULFMETII-PWY
Synonyms: sulfur metabolism; sulfur assimilation
Pathway class: Assimilatory Sulfate Reduction
Linked pathways: adenosine 5'-phosphosulfate -> sulfate activation for sulfonation; hydrogen sulfide -> L-cysteine biosynthesis I
Evidence in the reference record: computational

Summary (from the reference record of this pathway):
Plants serve as nutritional sulfur sources for animals. In higher plants, sulfur metabolism starts with sulfate which is acquired from soil by plant roots. The uptake of sulfate into roots and subsequent transport to leaves are mediated by sulfate transporter(s). Sulfate must be reduced before it can be incorporated into organic compounds. The reduction of sulfate to sulfide involves several intermediates. First, sulfur is activated to APS (adenosine 5'-phosphosulfate). Next, the activated form, APS, enters either the reductive sulfate assimilation pathway involving APS reductase and sulfite reductase, or the sulfation pathway involving APS kinase. The sulfation pathway is a minor pathway for sulfate assimilation. Its product PAPS is used as a sulfuryl donor in sulfotransferase reactions where a sulfate group is added to an oxygen moiety to form a sulfate ester bond. One example is the biosynthesis of glucosinolates. In the reductive assimilation pathway, sulfide is incorporated into cysteine, and later into methionine (L-methionine biosynthesis II (plants)), which are the two major sulfur-containing organic compounds in plants. Interesting points of the pathway enzymes: OAS thiol-lyase (OAS-TL) and serine acetyltransferase (SAT) can form an enzyme complex and the formation of the complex is thought to play an important role in enzyme regulation. In the complex form, SAT activity is high, whereas OAS-TL activity is low. When the complex dissociates, SAT becomes inactive and OAS-TL is more active. The formation of the complex is regulated by the concentration of OAS (O-acetylserine) and sulfide, where OAS triggers the dissociation of the complex and sulfide counteracts the effect of OAS. When sulfur supply is available, the enzyme complex forms and more OAS accumulate by active SAT. OAS is subsequently converted to cysteine by free, unbound OAS-TL which is in excess supply in the cell. When the plant is under deficient sulfur supply, OAS accumulates as a result. OAS triggers the dissociation of the complex and SAT becomes inactive to ensure no additional OAS is generated. Regulation of the pathway: In addition to the above mentioned enzyme regulation mechanism, sulfate assimilation is developmentally regulated. The highest activities of sulfate assimilation enzymes are found in growing tissues including young leaves and root tips where there is a high demand for cysteine and metionine for protein biosynthesis. The pathway is also regulated by supply of the reductants, glutathione for APS reductase and ferredoxin for sulfite reductase. In photosynthetic leaves, photosynthesis is the ultimate source of electrons. In leaves, the activity of sulfite reductase was shown directly linked to circadian phasing. Gene expression of sulfate assimilation enzymes is also found induced by sulfur deficiency conditions, exposure of plants to heavy metals, and oxidative stress. See more in reviews[PMID 16307301].

Reactions in order:
1. H+ + sulfate + ATP => adenosine 5'-phosphosulfate + diphosphate (EC 2.7.7.4; SULFATE-ADENYLYLTRANS-RXN)
   enzyme: sulfate adenylyltransferase, encoded by HanXRQChr16g0513751, HanXRQChr14g0429861, HanXRQChr06g0183761, HanXRQChr10g0297791
2. adenosine 5'-phosphosulfate + 2 glutathione => 2 H+ + sulfite + AMP + glutathione disulfide (EC 1.8.4.9; 1.8.4.9-RXN)
   enzyme: adenylyl-sulfate reductase (glutathione), encoded by HanXRQChr01g0000681
3. sulfite + 6 reduced ferredoxin [iron-sulfur] cluster + 8 H+ => hydrogen sulfide + 6 oxidized ferredoxin [iron-sulfur] cluster + 3 H2O (EC 1.8.7.1; SULFITE-REDUCTASE-FERREDOXIN-RXN)
   enzyme: octaheme sulfite reductase, encoded by HanXRQChr14g0432921, HanXRQChr06g0180721

Genes (7): HanXRQChr16g0513751, HanXRQChr14g0429861, HanXRQChr06g0183761, HanXRQChr10g0297791, HanXRQChr01g0000681, HanXRQChr14g0432921, HanXRQChr06g0180721
